Leucogyrophana mollusca KUC20120723A-06 v1.0 (Leumo1)
=====================================================

Carbohydrate-active enzymes of this genome, by CAZy family (JGI protein ids).
Taxonomy ID: 85980
Lineage: cellular organisms; Eukaryota; Opisthokonta; Fungi; Dikarya; Basidiomycota; Agaricomycotina; Agaricomycetes; Agaricomycetidae; Boletales; Boletales incertae sedis; Leucogyrophana
PMID: 34767630
Glycoside Hydrolases (GH) in 200 proteins; GlycosylTransferases (GT) in 63 proteins; Polysaccharide Lyases (PL) in 9 proteins; Carbohydrate Esterases (CE) in 16 proteins; Auxiliary Activitys (AA) in 60 proteins; Carbohydrate-Binding Modules (CBM) in 42 proteins

GH1
  1129267
  771234
  1038494
GH2
  1006572
  1001386
  422768
  1030173
GH3
  1090897
  1035158
  1040834
  1129835
  1132512
  1129845
  1028100
  1096420
  1047484
  1036660
  1145364
GH5
  1198383
  908875
  1031644
  1199921
  1078724
  17699
  1128958
  1077983
  1097629
  1037754
  174563
  1007731
  908785
  1021227
  1194767
  1038493
  1029413
  1041774
  1032767
  1136969
  1067940
  1021428
  1041111
GH7+CBM1
  1101506
GH9
  1056994
  1133520
GH10
  1039863
  1033243
  1138963
GH12
  1102881
  1020483
  1023052
  782958
GH13
  1097195
  563089
  1031491
  1039783
GH13+CBM20
  1185968
GH13+GH133
  1123497
GH13+GT5
  1194481
GH15
  1110007
GH15+CBM20
  1006293
GH16
  1128177
  1040465
  1029584
  1031614
  1133889
  490501
  1003339
  1024857
  1020965
  930477
  1102515
  1133815
  1000240
  1190758
  1065770
  389513
  1073859
  1040974
GH17
  1063129
  1105363
GH18
  994995
  1016328
  1101247
  788704
  1128511
  1080150
GH18+CBM5
  409236
  1029821
  1041638
GH18+CBM5+CBM5
  543127
GH20
  1103043
  1070492
  1030347
GH23
  1102193
GH25
  569421
  1135632
  1022923
  1128212
  1129668
GH27
  1195095
  1033168
  1003382
  1033169
  1125928
GH27+CBMnc
  1127694
GH28
  1110308
  400780
  1128744
  729159
  326753
  1128566
  409263
GH29
  1142802
GH30
  1017134
  1109568
GH31
  1192508
  1130695
  1130696
  1117375
  1078215
  1129651
GH35
  1015596
  1195662
  273570
GH37
  1028665
  1126268
GH38
  1197669
GH43
  1008870
  1122769
GH43+CBM35
  1057141
GH45
  1131536
  1022481
GH47
  1007259
  1197422
  1037597
  1124194
  1090836
  1037130
  1028742
GH51
  1096316
GH53
  563088
GH55
  1035951
  1012080
  1029208
GH63
  1028064
GH71
  1196802
  1004822
  1200110
GH72+CBM43
  1000348
GH74
  477463
GH76
  1035997
GH78
  655235
  1000928
GH79
  1030892
  234418
  1031168
  1131312
  1104829
  1101178
  1003143
  1030940
  1001423
GH85
  1114119
GH88
  305691
GH89
  1197491
  1133477
GH92
  1114129
  1125899
  1131829
  1115006
  604054
  1061137
GH95
  1040206
GH115
  1193511
  265514
GH125
  1028488
GH128
  1040027
  1127760
  1056762
  605296
  1001982
GH131
  1137917
GH131+CBM1
  205793
GH152
  1028972
GH154
  1018505
GH195
  1196461
GHnc
  1030551
  1094989
  1027582
  1130722
  1031688
  1006637
GT1
  1061562
  1030971
  1066545
  282749
GT2
  1013174
  1031543
  1026749
  1028827
  376530
  1030151
  1131899
  1035776
  1019462
  1031977
  1037272
  1196577
  167762
  1110138
GT3
  1015128
GT4
  1129865
  1058230
  1037096
  1103195
GT8
  1077908
  1000595
GT15
  1033041
  1009431
GT20
  1049019
  1030514
  1040626
  1135904
GT21
  1078756
GT22
  1020255
  1194227
  1000528
  213762
GT24
  1001747
GT31
  1089470
GT32
  1191982
GT33
  1198332
GT35
  1131381
GT39
  1194705
  1055350
GT48
  1198910
  1124554
GT49
  982821
GT50
  106230
GT57
  1039407
  1023274
GT58
  1067943
GT59
  1111136
GT66
  1196294
GT69
  1111398
  1107296
  1019928
GT76
  1014324
GT90
  1030057
  1022523
GTnc
  1022266
  1014704
  1037622
  666525
PL8
  1137387
PL14
  1020784
  1036330
  1005372
  1046414
PL35
  1192090
PL38
  1030039
  1018620
PL42
  1076219
CE4
  1002649
  1128124
  1050447
  1031952
  1066929
CE8
  1021458
  811843
CE9
  1030396
CE16
  1029257
  1058302
  1036381
  1105176
CEnc
  1005797
  1015030
  1094380
  1014583
AA1
  1018036
  1032673
  875100
  1127481
  1198757
  1130461
  748399
  1036058
  1030706
  1073587
  1096807
  1129690
  683213
  1196311
AA2
  1033802
AA3
  1024257
  1125913
  1130251
  1026711
  1036783
  1090438
  1029931
  1129838
  1046319
  983467
  1009848
  1089355
  1003628
  1035780
  1132991
  1032988
AA5
  1020719
  1015670
  1104764
  1130743
  339737
AA6
  1022310
  1040546
AA8
  1107491
  1032683
AA8+AA3
  823461
AA8+CBM1
  1128033
AA9
  1036438
  1124560
  1126423
  1071246
  1059850
  1007525
  1036435
  1036374
  1015536
  1109092
  1102846
  521740
AA14
  1112159
  1103597
AA16
  1041263
  1106994
  1018642
CBM1
  444626
CBM1+GH5
  1033922
  1069594
  55629
CBM1+GH6
  1015228
CBM5+CBM5
  1046957
  913160
  1135009
  1125663
  1129239
CBM12
  1127927
CBM13
  393193
CBM18+GH16
  1113395
CBM21
  1045788
  1126772
  323970
CBM35+GH26
  577327
CBM48
  998932
CBM48+GH13
  1028173
CBM50
  1047613
  859494
  1114652
CBM50+CBM50
  1050983
  1129366
  1076251
  561631
  1050981
CBM50+CBM50+CBM50
  1133822
CBMnc
  1105824
  1010948